D-glucarate degradation in Microlunatus parietis

Class: Carbohydrate acid metabolism. Proteins placed by automatic annotation (unreviewed entries).

Sub-pathway: 2,5-dioxopentanoate from D-glucarate
Step 2 of 2: 5-dehydro-4-deoxyglucarate dehydratase (EC 4.2.1.41). Genes: BKA15_004391 (A0A7Y9IA77)
  5-dehydro-4-deoxy-D-glucarate + H(+) = 2,5-dioxopentanoate + CO2 + H2O [RHEA:24608]
